Transport in Chitinilyticum aquatile DSM 21506
Subsystem of EMBL GEMs Chitinilyticum aquatile DSM 21506, a genome-scale metabolic model of Chitinilyticum aquatile DSM 21506. It holds 55 reactions and 61 genes.
The model file names no subsystems; reactions are grouped by the subsystem or pathway that their identifiers have in BiGG, VMH, KEGG or MetaCyc, so a group may be only a fragment of its pathway.

1. 3  AMP transport inout via proton symport (3AMPt6)
   3'-AMP [extracellular space] + H+ [extracellular space] <=> H+ [cytosol] + 3'-AMP [cytosol]

2. 3  CMP transport in via proton symport (3CMPt6)
   3'-cmp [extracellular space] + H+ [extracellular space] <=> H+ [cytosol] + 3'-cmp [cytosol]

3. Guanosine 3  phsophate transport inout via proton symport (3GMPt6)
   3'-GMP [extracellular space] + H+ [extracellular space] <=> H+ [cytosol] + 3'-GMP [cytosol]

4. 3  UMP transport in via proton symport (3UMPt6)
   3'-UMP [extracellular space] + H+ [extracellular space] <=> H+ [cytosol] + 3'-UMP [cytosol]

5. 5 Methylthio D ribose transport inout via proton symport (5MTRt2)
   5-Methylthio-D-ribose [extracellular space] + H+ [extracellular space] <=> 5-Methylthio-D-ribose [cytosol] + H+ [cytosol]

6. L-arabinose transport via ABC system (ARBabc), EC 3.6.3.17
   ATP [cytosol] + H2O [cytosol] + L-Arabinose [extracellular space] => ADP [cytosol] + L-Arabinose [cytosol] + H+ [cytosol] + Phosphate [cytosol]
   Genes: WP_028453372.1

7. L asparagine reversible transport via proton symport (ASNt2r)
   L-Asparagine [extracellular space] + H+ [extracellular space] <=> L-Asparagine [cytosol] + H+ [cytosol]

8. L-aspartate transport via ABC system (ASPabc), EC 3.6.3.21
   ATP [cytosol] + H2O [cytosol] + L-Aspartate [extracellular space] => ADP [cytosol] + L-Aspartate [cytosol] + H+ [cytosol] + Phosphate [cytosol]
   Genes: WP_028452808.1 and WP_028452810.1 and WP_034640961.1 and WP_051279344.1

9. Calcium efflux  via ABC system (CA2abc1), EC 3.6.3, 3.6.3.8
   ATP [cytosol] + Calcium [cytosol] + H2O [cytosol] => ADP [cytosol] + H+ [cytosol] + Phosphate [cytosol] + Calcium [extracellular space]
   Genes: WP_028451558.1

10. Calcium transport inout via proton antiporter (CAt4)
   Calcium [cytosol] + H+ [extracellular space] <=> H+ [cytosol] + Calcium [extracellular space]
   Genes: WP_028452862.1

11. Cadminum transport out via antiport (CD2t4)
   Cadmium [cytosol] + H+ [extracellular space] + Potassium [extracellular space] => H+ [cytosol] + Potassium [cytosol] + Cadmium [extracellular space]
   Genes: WP_028453657.1

12. Cobalt (Co+2) transport via diffusion (extracellular to cytoplasm) (COBALTt5)
   Co2+ [cytosol] <=> Co2+ [extracellular space]
   Genes: WP_081413105.1

13. Chromate transport out via proton antiport (CRO4t3)
   H+ [extracellular space] + Chromate [cytosol] => H+ [cytosol] + Chromate [extracellular space]
   Genes: WP_028451008.1

14. Copper export via ATPase (Cut1), EC 3.6.3.4
   ATP [cytosol] + Cu2+ [cytosol] + H2O [cytosol] => ADP [cytosol] + H+ [cytosol] + Phosphate [cytosol] + Cu2+ [extracellular space]
   Genes: WP_028451427.1 or WP_081412829.1

15. D-alanine transport via proton symport (DALAt2r)
   D-Alanine [extracellular space] + H+ [extracellular space] <=> D-Alanine [cytosol] + H+ [cytosol]
   Genes: WP_028451648.1

16. Dodecanoate transport via proton symport (DDCAt2pp)
   Dodecanoate (n-C12:0) [periplasm] + H+ [periplasm] => Dodecanoate (n-C12:0) [cytosol] + H+ [cytosol]

17. Iron (II) transport via ABC system (FE2abc)
   ATP [cytosol] + H2O [cytosol] + Fe2+ [extracellular space] => ADP [cytosol] + Fe2+ [cytosol] + H+ [cytosol] + Phosphate [cytosol]
   Genes: WP_028451135.1 or WP_028451482.1 or WP_028451527.1

18. Formate transport in via proton symport (FORt2)
   Formate [extracellular space] + H+ [extracellular space] => Formate [cytosol] + H+ [cytosol]
   Genes: WP_034640141.1

19. D-fructose transport via PEP:Pyr PTS (FRUpts)
   Phosphoenolpyruvate [cytosol] + D-Fructose [extracellular space] => D-Fructose 1-phosphate [cytosol] + Pyruvate [cytosol]
   Genes: WP_028452244.1 or (WP_028451626.1 and WP_028452244.1 and WP_028453586.1)

20. D-glucose transport via PEP:Pyr PTS (GLCpts)
   Phosphoenolpyruvate [cytosol] + D-Glucose [extracellular space] => D-Glucose 6-phosphate [cytosol] + Pyruvate [cytosol]
   Genes: WP_028451626.1 and WP_028453586.1 and WP_081413017.1

21. L-glutamate transport via ABC system (GLUabc), EC 3.6.3.21
   ATP [cytosol] + H2O [cytosol] + L-Glutamate [extracellular space] => ADP [cytosol] + L-Glutamate [cytosol] + H+ [cytosol] + Phosphate [cytosol]
   Genes: (WP_028452602.1 and WP_051279746.1) or (WP_028452808.1 and WP_028452810.1 and WP_034640961.1 and WP_051279344.1)

22. Na+/glutamate symport (GLUt4)
   L-Glutamate [extracellular space] + Sodium [extracellular space] => L-Glutamate [cytosol] + Sodium [cytosol]
   Genes: WP_028452005.1

23. Glycine betaine transport via proton symport, reversible (GLYBt2r)
   Glycine betaine [extracellular space] + H+ [extracellular space] <=> Glycine betaine [cytosol] + H+ [cytosol]

24. Hexadecanoate transport via proton symport (HDCAt2)
   H+ [extracellular space] + Hexadecanoate (n-C16:0) [extracellular space] => H+ [cytosol] + Hexadecanoate (n-C16:0) [cytosol]
   Genes: WP_028453726.1

25. Hexadecanoate transport via proton symport (HDCAt2pp)
   H+ [periplasm] + Hexadecanoate (n-C16:0) [periplasm] => H+ [cytosol] + Hexadecanoate (n-C16:0) [cytosol]
   Genes: WP_028451837.1 or WP_028453726.1

26. L histidine reversible transport via proton symport (HISt2r)
   H+ [extracellular space] + L-Histidine [extracellular space] <=> H+ [cytosol] + L-Histidine [cytosol]

27. Potassium ABC transporter (Kabc), EC 3.6.3.12
   ATP [cytosol] + H2O [cytosol] + Potassium [extracellular space] => ADP [cytosol] + H+ [cytosol] + Potassium [cytosol] + Phosphate [cytosol]
   Genes: WP_028451270.1 and WP_028451271.1 and WP_028451272.1

28. Potassium transport via uniport (facilitated diffusion) (Kt1)
   Potassium [extracellular space] => Potassium [cytosol]
   Genes: WP_028451111.1

29. L lysine transport out via proton antiport reversible (LYSt3r)
   L-Lysine [cytosol] + H+ [extracellular space] => H+ [cytosol] + L-Lysine [extracellular space]
   Genes: WP_028453094.1

30. Maltose transport via ABC system (MALTabc), EC 3.6.3.19
   ATP [cytosol] + H2O [cytosol] + Maltose [extracellular space] => ADP [cytosol] + H+ [cytosol] + Maltose [cytosol] + Phosphate [cytosol]

31. L-methionine transport via ABC system (METabc)
   ATP [cytosol] + H2O [cytosol] + L-Methionine [extracellular space] => ADP [cytosol] + H+ [cytosol] + L-Methionine [cytosol] + Phosphate [cytosol]
   Genes: WP_028453146.1 and WP_028453147.1 and WP_028453148.1

32. Magnesium transport in/out via permease (no H+) (MGt5)
   Magnesium [extracellular space] => Magnesium [cytosol]
   Genes: WP_028453570.1 or WP_081413105.1

33. Sodium proton antiporter (H:NA is 2) (NAt3_2)
   Sodium [cytosol] + 2 H+ [extracellular space] => 2 H+ [cytosol] + Sodium [extracellular space]
   Genes: WP_081413090.1

34. Nickel transport via ABC system (NIabc), EC 3.6.3.24
   ATP [cytosol] + H2O [cytosol] + Nickel [extracellular space] => ADP [cytosol] + H+ [cytosol] + Nickel [cytosol] + Phosphate [cytosol]

35. Octadecanoate transport via proton symport (OCDCAt2)
   H+ [extracellular space] + Octadecanoate (n-C18:0) [extracellular space] => H+ [cytosol] + Octadecanoate (n-C18:0) [cytosol]
   Genes: WP_028453726.1

36. Octadecanoate transport via proton symport (OCDCAt2pp)
   H+ [periplasm] + Octadecanoate (n-C18:0) [periplasm] => H+ [cytosol] + Octadecanoate (n-C18:0) [cytosol]
   Genes: WP_028452597.1

37. Octadecenoate transport via proton symport (OCDCEAt2pp)
   H+ [periplasm] + Octadecenoate (n-C18:1) [periplasm] => H+ [cytosol] + Octadecenoate (n-C18:1) [cytosol]
   Genes: WP_028452597.1

38. Phosphate transport via ABC system (PIabc), EC 3.6.3.27
   ATP [cytosol] + H2O [cytosol] + Phosphate [extracellular space] => ADP [cytosol] + H+ [cytosol] + 2 Phosphate [cytosol]
   Genes: WP_028452309.1 and WP_028452310.1 and WP_028452312.1 and WP_051279120.1

39. Putrescine transport via ABC system (PTRCabc), EC 3.6.3.31
   ATP [cytosol] + H2O [cytosol] + Putrescine [extracellular space] => ADP [cytosol] + H+ [cytosol] + Phosphate [cytosol] + Putrescine [cytosol]
   Genes: (WP_028452455.1 and WP_028453507.1 and WP_028453508.1 and WP_034641813.1) or (WP_028453505.1 and WP_028453507.1 and WP_028453508.1 and WP_034641813.1)

40. Ferredoxin:NAD oxidoreductase ( 2 protons traslocation) (RNF)
   3 H+ [cytosol] + NAD+ [cytosol] + Ferredoxin (reduced form 4:2) [cytosol] => NADH [cytosol] + 2 H+ [extracellular space] + Ferredoxin (oxidized form 4:2) [cytosol]
   Genes: WP_028452341.1 and WP_028452342.1 and WP_028452343.1 and WP_028452345.1 and WP_028452346.1 and WP_034640454.1

41. L serine reversible transport via proton symport (SERt2r)
   H+ [extracellular space] + L-Serine [extracellular space] <=> H+ [cytosol] + L-Serine [cytosol]
   Genes: WP_051278993.1

42. Sulfate transport in via proton symport (SO4t2)
   H+ [extracellular space] + Sulfate [extracellular space] => H+ [cytosol] + Sulfate [cytosol]
   Genes: WP_028453693.1

43. Spermidine transport via ABC system (SPMDabc), EC 3.6.3.31
   ATP [cytosol] + H2O [cytosol] + Spermidine [extracellular space] => ADP [cytosol] + H+ [cytosol] + Phosphate [cytosol] + Spermidine [cytosol]
   Genes: (WP_028452455.1 and WP_028453507.1 and WP_028453508.1 and WP_034641813.1) or (WP_028453505.1 and WP_028453507.1 and WP_028453508.1 and WP_034641813.1)

44. Sulfur diffusion (St)
   Sulfur [extracellular space] <=> Sulfur [cytosol]
   Genes: none (spontaneous)

45. Succinate efflux via proton symport (SUCCt2b)
   H+ [cytosol] + Succinate [cytosol] => H+ [extracellular space] + Succinate [extracellular space]

46. Sucrose transport via PEP:Pyr PTS (SUCpts)
   Phosphoenolpyruvate [cytosol] + Sucrose [extracellular space] => Pyruvate [cytosol] + Sucrose 6-phosphate [cytosol]

47. Sulfate transport via ABC system (SULabc), EC 3.6.3.25
   ATP [cytosol] + H2O [cytosol] + Sulfate [extracellular space] => ADP [cytosol] + H+ [cytosol] + Phosphate [cytosol] + Sulfate [cytosol]
   Genes: WP_051279055.1

48. Thiosulfate transport via ABC system (TSULabc), EC 3.6.3.25
   ATP [cytosol] + H2O [cytosol] + Thiosulfate [extracellular space] => ADP [cytosol] + H+ [cytosol] + Phosphate [cytosol] + Thiosulfate [cytosol]
   Genes: WP_051279055.1

49. Tetradecanoate transport via proton symport (TTDCAt2)
   H+ [extracellular space] + Tetradecanoate (n-C14:0) [extracellular space] => H+ [cytosol] + Tetradecanoate (n-C14:0) [cytosol]
   Genes: WP_028453726.1

50. Uracil transport in via proton symport (URAt2)
   H+ [extracellular space] + Uracil [extracellular space] => H+ [cytosol] + Uracil [cytosol]
   Genes: WP_028453086.1

51. Zinc transport out via antiport (ZN2t4)
   Zinc [cytosol] + H+ [extracellular space] + Potassium [extracellular space] => H+ [cytosol] + Potassium [cytosol] + Zinc [extracellular space]
   Genes: WP_028453657.1

52. Nitrite transport in via proton symport, reversible (NO2t2r)
   H+ [extracellular space] + Nitrite [extracellular space] <=> H+ [cytosol] + Nitrite [cytosol]
   Genes: WP_051279630.1

53. Nitrite transport out via proton antiport (NO2t3)
   Nitrite [cytosol] + H+ [extracellular space] => H+ [cytosol] + Nitrite [extracellular space]
   Genes: WP_051279630.1

54. D-ribose transport via ABC system (RIBabc), EC 3.6.3.17
   ATP [cytosol] + H2O [cytosol] + D-Ribose [extracellular space] => ADP [cytosol] + H+ [cytosol] + Phosphate [cytosol] + D-Ribose [cytosol]
   Genes: WP_028452136.1 and WP_028452137.1 and WP_028452138.1 and WP_028452139.1

55. D ribose transport out via ABC system (RIBabc1)
   ATP [cytosol] + H2O [cytosol] + D-Ribose [cytosol] => ADP [cytosol] + H+ [cytosol] + Phosphate [cytosol] + D-Ribose [extracellular space]
   Genes: WP_028452136.1 and WP_028452137.1 and WP_028452138.1 and WP_028452139.1

Genes: WP_028453372.1, WP_028452808.1, WP_028452810.1, WP_034640961.1, WP_051279344.1, WP_028451558.1, WP_028452862.1, WP_028453657.1, WP_081413105.1, WP_028451008.1, WP_028451427.1, WP_081412829.1, WP_028451648.1, WP_028451135.1, WP_028451482.1, WP_028451527.1, WP_034640141.1, WP_028452244.1, WP_028451626.1, WP_028453586.1, WP_081413017.1, WP_028452602.1, WP_051279746.1, WP_028452005.1, WP_028453726.1, WP_028451837.1, WP_028451270.1, WP_028451271.1, WP_028451272.1, WP_028451111.1, WP_028453094.1, WP_028453146.1, WP_028453147.1, WP_028453148.1, WP_028453570.1, WP_081413090.1, WP_051279630.1, WP_028452597.1, WP_028452309.1, WP_028452310.1, WP_028452312.1, WP_051279120.1, WP_028452455.1, WP_028453507.1, WP_028453508.1, WP_034641813.1, WP_028453505.1, WP_028452136.1, WP_028452137.1, WP_028452138.1, WP_028452139.1, WP_028452341.1, WP_028452342.1, WP_028452343.1, WP_028452345.1, WP_028452346.1, WP_034640454.1, WP_051278993.1, WP_028453693.1, WP_051279055.1, WP_028453086.1